# Monobactam biosynthesis - Erwinia sp. E602
KEGG pathway erwe00261
Organism: Erwinia sp. E602 (Prokaryotes > Bacteria > Enterobacteria > Erwinia)
Derived from the reference map by orthology, which does not show that the pathway is active here.
Class: Metabolism > Biosynthesis of other secondary metabolites

[Reactions]
  L-Aspartate => 4-Phospho-L-aspartate. ATP + L-Aspartate <=> ADP + 4-Phospho-L-aspartate (R00480, EC 2.7.2.4). Catalysed by aspartate kinase: lysC (GKQ23_22000); bifunctional aspartokinase / homoserine dehydrogenase 1: thrA (GKQ23_20285); bifunctional aspartokinase / homoserine dehydrogenase 2: GKQ23_22760.
  Sulfate => Adenylyl sulfate. ATP + Sulfate <=> Diphosphate + Adenylyl sulfate (R00529, EC 2.7.7.4). Catalysed by sulfate adenylyltransferase subunit 1: cysN (GKQ23_05855); sulfate adenylyltransferase subunit 2: cysD (GKQ23_05850).
  Pyruvate + L-Aspartate 4-semialdehyde => (2S,4S)-4-Hydroxy-2,3,4,5-tetrahydrodipicolinate. L-Aspartate 4-semialdehyde + Pyruvate <=> (2S,4S)-4-Hydroxy-2,3,4,5-tetrahydrodipicolinate + H2O (R10147, EC 4.3.3.7). Catalysed by 4-hydroxy-tetrahydrodipicolinate synthase: dapA (GKQ23_07275), GKQ23_08560.
  (2S,4S)-4-Hydroxy-2,3,4,5-tetrahydrodipicolinate => 2,3,4,5-Tetrahydrodipicolinate. 2,3,4,5-Tetrahydrodipicolinate + NAD+ + H2O <=> (2S,4S)-4-Hydroxy-2,3,4,5-tetrahydrodipicolinate + NADH + H+ (R04198, EC 1.17.1.8). Catalysed by 4-hydroxy-tetrahydrodipicolinate reductase: dapB (GKQ23_20180).
  (2S,4S)-4-Hydroxy-2,3,4,5-tetrahydrodipicolinate => 2,3,4,5-Tetrahydrodipicolinate. 2,3,4,5-Tetrahydrodipicolinate + NADP+ + H2O <=> (2S,4S)-4-Hydroxy-2,3,4,5-tetrahydrodipicolinate + NADPH + H+ (R04199, EC 1.17.1.8). Catalysed by 4-hydroxy-tetrahydrodipicolinate reductase: dapB.

[Other genes on the map]
  asd (GKQ23_02690): (GenBank) aspartate-semialdehyde dehydrogenase [K00133; EC 1.2.1.11]
